Pyridoxal 5'-phosphate biosynthesis in Mediterraneibacter torques

Class: Cofactor biosynthesis. Proteins placed by automatic annotation (unreviewed entries).

Member: pyridoxal 5'-phosphate synthase (glutamine hydrolyzing) (EC 4.3.3.6). Genes: pdxS (RTSSTS7063_01094, A0A564TBN4)
  aldehydo-D-ribose 5-phosphate + D-glyceraldehyde 3-phosphate + L-glutamine = pyridoxal 5'-phosphate + L-glutamate + phosphate + 3 H2O + H(+) [RHEA:31507]
